Gut microbiome atlas model msp_0553: Pentose and glucuronate interconversions
Organism: unclassified Christensenellaceae-Catabacteriaceae (metagenomic species pangenome msp_0553)
13 reactions.
The model file names no subsystems; reactions are grouped by the subsystem or pathway that their identifiers have in BiGG, VMH, KEGG or MetaCyc, so a group may be only a fragment of its pathway.

1. 2,5-dioxopentanoate:NADP+ 5-oxidoreductase (rxn00196), EC 1.2.1.26
   H2O + NADP + 2,5-Dioxopentanoate → NADPH + 2-Oxoglutarate + 2 H+  (cytosol)

2. D-xylose:NAD+ 1-oxidoreductase (rxn01041), EC 1.1.1.175, 1.1.1.121
   NAD + Xylose ⇌ NADH + H+ + D-Xylonolactone  (cytosol)

3. D-xylose:NADP+ 1-oxidoreductase (rxn01042), EC 1.1.1.179
   NADP + Xylose ⇌ NADPH + H+ + D-Xylonolactone  (cytosol)

4. D-Xylose ketol-isomerase (rxn01044), EC 5.3.1.5
   Xylose ⇌ D-Lyxulose  (cytosol)

5. ATP:D-xylulose 5-phosphotransferase (rxn01199), EC 2.7.1.17
   ATP + D-Lyxulose → ADP + D-Xylulose5-phosphate  (cytosol)

6. ATP:D-ribulose 5-phosphotransferase (rxn01114), EC 2.7.1.16, 2.7.1.47
   ATP + D-Ribulose → ADP + D-Ribulose5-phosphate  (cytosol)

7. L-Arabinose ketol-isomerase (rxn01292), EC 5.3.1.4
   L-Arabinose ⇌ L-Ribulose  (cytosol)

8. ATP:L-ribulose 5-phosphotransferase (rxn01763), EC 2.7.1.16
   ATP + L-Ribulose → ADP + L-ribulose-5-phosphate  (cytosol)

9. ATP:L-rhamnulose 1-phosphotransferase (rxn01390), EC 2.7.1.5
   ATP + L-Lyxulose ⇌ ADP + L-Xylulose 1-phosphate  (cytosol)

10. L-Xylulose 1-phosphate lactaldehyde-lyase (rxn01308), EC 4.1.2.19
   L-Xylulose 1-phosphate → Glycerone-phosphate + Glycolaldehyde  (cytosol)

11. D-Xylonate hydro-lyase (rxn01753), EC 4.2.1.82
   D-Xylonate → H2O + 2-Dehydro-3-deoxy-D-xylonate  (cytosol)

12. rxn05122, EC 3.2.1.67
   H2O + Digalacturonate → 2 D-Galacturonate  (cytosol)

13. beta-D-Glucuronoside glucuronosohydrolase (rxn06005), EC 3.2.1.31
   H2O + Glucuronide → Alcohol + Glucuronate  (cytosol)